# Protein modification > acetylation > NatB N-terminal acetylase complex > auxiliary component NAA25

Organism: Daucus carota
Source: MapMan bin assignment (PLAZA 5.0)

Genes assigned to this bin (1):
- DCAR_018231

Identifier: 18.2.2.2
Parent bin: Protein modification > acetylation > NatB N-terminal acetylase complex
